Organism: Polynucleobacter meluiroseus. Proteins placed by automatic annotation (unreviewed entries).

Sub-pathway: D-ribose 5-phosphate from D-ribulose 5-phosphate (non-oxidative stage)
Step 1 of 1: ribose-5-phosphate isomerase (EC 5.3.1.6). Genes: rpiA (SAMN06295945_0809, A0A240DZT4)
  aldehydo-D-ribose 5-phosphate = D-ribulose 5-phosphate [RHEA:14657]

Sub-pathway: D-glyceraldehyde 3-phosphate and beta-D-fructose 6-phosphate from D-ribose 5-phosphate and D-xylulose 5-phosphate (non-oxidative stage)
Step 2 of 3: transaldolase (EC 2.2.1.2). Genes: SAMN06295945_0808 (A0A240E1X2)
  D-sedoheptulose 7-phosphate + D-glyceraldehyde 3-phosphate = D-erythrose 4-phosphate + beta-D-fructose 6-phosphate [RHEA:17053]

Pathway: pentose phosphate pathway (carbohydrate degradation) in Polynucleobacter meluiroseus.
